L-lysine biosynthesis via DAP pathway in Phocaeicola coprophilus DSM 18228 = JCM 13818

Class: Amino-acid biosynthesis. Proteins placed by automatic annotation (unreviewed entries).

Sub-pathway: (S)-tetrahydrodipicolinate from L-aspartate
Step 1 of 4: aspartate kinase (EC 2.7.2.4). Genes: BACCOPRO_01272 (S0F6V5)
  L-aspartate + ATP = 4-phospho-L-aspartate + ADP [RHEA:23776]
Step 1 of 4: aspartate kinase (EC 2.7.2.4); homoserine dehydrogenase (EC 1.1.1.3). Genes: BACCOPRO_03304 (S0FEJ9)
  L-aspartate + ATP = 4-phospho-L-aspartate + ADP [RHEA:23776]
  L-homoserine + NAD(+) = L-aspartate 4-semialdehyde + NADH + H(+) [RHEA:15757]
  L-homoserine + NADP(+) = L-aspartate 4-semialdehyde + NADPH + H(+) [RHEA:15761]
Step 2 of 4: aspartate-semialdehyde dehydrogenase (EC 1.2.1.11). Genes: asd (BACCOPRO_02390, S0F929)
  L-aspartate 4-semialdehyde + phosphate + NADP(+) = 4-phospho-L-aspartate + NADPH + H(+) [RHEA:24284]
Step 3 of 4: 4-hydroxy-tetrahydrodipicolinate synthase (EC 4.3.3.7). Genes: dapA (BACCOPRO_02609, S0FE63)
  L-aspartate 4-semialdehyde + pyruvate = (2S,4S)-4-hydroxy-2,3,4,5-tetrahydrodipicolinate + H2O + H(+) [RHEA:34171]
Step 4 of 4: 4-hydroxy-tetrahydrodipicolinate reductase (EC 1.17.1.8). Genes: dapB (BACCOPRO_00236, S0F441)
  (S)-2,3,4,5-tetrahydrodipicolinate + NAD(+) + H2O = (2S,4S)-4-hydroxy-2,3,4,5-tetrahydrodipicolinate + NADH + H(+) [RHEA:35323]
  (S)-2,3,4,5-tetrahydrodipicolinate + NADP(+) + H2O = (2S,4S)-4-hydroxy-2,3,4,5-tetrahydrodipicolinate + NADPH + H(+) [RHEA:35331]

Sub-pathway: DL-2,6-diaminopimelate from (S)-tetrahydrodipicolinate
Step 1 of 1: diaminopimelate dehydrogenase (EC 1.4.1.16). Genes: BACCOPRO_02547 (S0F9J9)
  meso-2,6-diaminopimelate + NADP(+) + H2O = (S)-2-amino-6-oxoheptanedioate + NH4(+) + NADPH + H(+) [RHEA:13561]

Sub-pathway: LL-2,6-diaminopimelate from (S)-tetrahydrodipicolinate (aminotransferase route)
Step 1 of 1: LL-diaminopimelate aminotransferase (EC 2.6.1.83). Genes: dapL (BACCOPRO_01290, S0F667), dapL (BACCOPRO_02887, S0FBX5)
  (2S,6S)-2,6-diaminopimelate + 2-oxoglutarate = (S)-2,3,4,5-tetrahydrodipicolinate + L-glutamate + H2O + H(+) [RHEA:23988]

Sub-pathway: DL-2,6-diaminopimelate from LL-2,6-diaminopimelate
Step 1 of 1: diaminopimelate epimerase (EC 5.1.1.7). Genes: dapF (BACCOPRO_02886, S0FEB6)
  (2S,6S)-2,6-diaminopimelate = meso-2,6-diaminopimelate [RHEA:15393]

Sub-pathway: L-lysine from DL-2,6-diaminopimelate
Step 1 of 1: diaminopimelate decarboxylase (EC 4.1.1.20). Genes: lysA (BACCOPRO_01273, S0FBA3)
  meso-2,6-diaminopimelate + H(+) = L-lysine + CO2 [RHEA:15101]
